MapMan bin: Amino acid metabolism > shikimate group amino acid biosynthesis > tryptophan > anthranilate phosphoribosyltransferase
Species: Physcomitrium patens
Database: MapMan bin assignment (MapMan store resource 542)
Identifier: 4.5.3.2
Parent bin: Amino acid metabolism > shikimate group amino acid biosynthesis > tryptophan

Genes assigned to this bin (1):
- pp3c17_16690v3.1
